Pathway: Glutathione metabolism - Pantoea eucrina
KEGG pathway per00480
Organism: Pantoea eucrina (Prokaryotes > Bacteria > Enterobacteria > Pantoea)
Derived from the reference map by orthology, which does not show that the pathway is active here.
Class: Metabolism > Metabolism of other amino acids

Reactions:
* 5-Oxoproline => L-Glutamate. ATP + 5-Oxoproline + 2 H2O <=> ADP + Orthophosphate + L-Glutamate (R00251, EC 3.5.2.9). Catalysed by 5-oxoprolinase (ATP-hydrolysing) subunit A: pxpA (LAC65_04565); 5-oxoprolinase (ATP-hydrolysing) subunit B: pxpB (LAC65_04555); 5-oxoprolinase (ATP-hydrolysing) subunit C: LAC65_04560.
* Glutathione => Cys-Gly + L-Glutamate. Glutathione + H2O <=> Cys-Gly + L-Glutamate (R00494, EC 3.4.19.13). Catalysed by gamma-glutamyltranspeptidase / glutathione hydrolase: ggt (LAC65_01085).
* Glutathione + L-Amino acid => (5-L-Glutamyl)-L-amino acid + Cys-Gly. Glutathione + L-Amino acid <=> Cys-Gly + (5-L-Glutamyl)-L-amino acid (R01262, EC 2.3.2.2). Catalysed by gamma-glutamyltranspeptidase / glutathione hydrolase: ggt.
* R-S-Glutathione => R-S-Cysteinylglycine + L-Glutamate. R-S-Glutathione + H2O <=> R-S-Cysteinylglycine + L-Glutamate (R03916, EC 2.3.2.2). Catalysed by gamma-glutamyltranspeptidase / glutathione hydrolase: ggt.
* Glutathione <=> Cys-Gly + 5-Oxoproline (R11861, EC 4.3.2.7). Catalysed by glutathione-specific gamma-glutamylcyclotransferase: LAC65_08835.

Modules complete in this genome:
* Glutathione biosynthesis, glutamate => glutathione (M00118)
